Pathway: Caffeine metabolism - Scleropages formosus (Asian bonytongue)
KEGG pathway sfm00232
Organism: Scleropages formosus (Asian bonytongue) (Eukaryotes > Animals > Fishes > other Teleostei)
The steps and any description are KEGG's general ones. This genome's genes are matched to them by orthology.
Class: Metabolism > Biosynthesis of other secondary metabolites

Reactions
* 1-Methylxanthine => 1-Methyluric acid. 1-Methylxanthine + H2O + Oxygen <=> 1-Methyluric acid + Hydrogen peroxide (R07942, EC 1.17.3.2). Catalysed by xanthine dehydrogenase/oxidase: xdh (108923027).
* 1,3,7-Trimethyluric acid => 3,6,8-Trimethylallantoin. 1,3,7-Trimethyluric acid + Oxygen + 2 H2O <=> 3,6,8-Trimethylallantoin + CO2 + Hydrogen peroxide (R07981, EC 1.7.3.3). Catalysed by urate oxidase: uox (108923494).
* 1,7-Dimethylxanthine <=> 5-Acetylamino-6-formylamino-3-methyluracil (R07940, EC 2.3.1.5). Catalysed by arylamine N-acetyltransferase: 108932932, 108932960.
* 1,7-Dimethylxanthine => 1,7-Dimethyluric acid. 1,7-Dimethylxanthine + Oxygen + H2O <=> 1,7-Dimethyluric acid + Hydrogen peroxide (R07977, EC 1.17.3.2). Catalysed by xanthine dehydrogenase/oxidase: xdh.
* Theobromine => 3,7-Dimethyluric acid. Theobromine + H2O + Oxygen <=> 3,7-Dimethyluric acid + Hydrogen peroxide (R07978, EC 1.17.3.2). Catalysed by xanthine dehydrogenase/oxidase: xdh.
* 7-Methylxanthine => 7-Methyluric acid. 7-Methylxanthine + Oxygen + H2O <=> 7-Methyluric acid + Hydrogen peroxide (R07979, EC 1.17.3.2). Catalysed by xanthine dehydrogenase/oxidase: xdh.
